One subsystem of KBase model GCF_001439585.2, a genome-scale metabolic model of Aneurinibacillus sp. XH2: 13 reactions and 14 genes.
The model file names no subsystems; reactions are grouped by the subsystem or pathway that their identifiers have in BiGG, VMH, KEGG or MetaCyc, so a group may be only a fragment of its pathway.

- ATP + D-Ribose <=> ADP + H+ + ribose-5-phosphate in the cytosol. ATP:D-ribose 5-phosphotransferase (EC 2.7.1.15), encoded by ACH33_RS14530.
- ribose-5-phosphate <=> D-Ribulose5-phosphate in the cytosol. D-ribose-5-phosphate aldose-ketose-isomerase (EC 5.3.1.6), encoded by ACH33_RS01430.
- D-Ribulose5-phosphate <=> D-Xylulose5-phosphate in the cytosol. D-Ribulose-5-phosphate 3-epimerase (EC 5.1.3.1), encoded by ACH33_RS06965.
- Glyceraldehyde3-phosphate + Sedoheptulose7-phosphate <=> ribose-5-phosphate + D-Xylulose5-phosphate in the cytosol. Sedoheptulose-7-phosphate:D-glyceraldehyde-3-phosphate glycolaldehyde transferase (EC 2.2.1.1), encoded by ACH33_RS10425 or ACH33_RS02110 or ACH33_RS02105.
- ATP + ribose-5-phosphate <=> AMP + H+ + PRPP in the cytosol. ATP:D-ribose-5-phosphate diphosphotransferase (EC 2.7.6.1), encoded by ACH33_RS18250.
- Ribose 1-phosphate <=> ribose-5-phosphate in the cytosol. D-Ribose 1,5-phosphomutase (EC 5.4.2.2, 5.4.2.7), encoded by ACH33_RS12940.
- deoxyribose-1-phosphate <=> deoxyribose-5-phosphate in the cytosol. 2-Deoxy-D-ribose 1-phosphate 1,5-phosphomutase (EC 5.4.2.7), encoded by ACH33_RS12940.
- deoxyribose-5-phosphate <=> Acetaldehyde + Glyceraldehyde3-phosphate in the cytosol. 2-deoxy-D-ribose-5-phosphate acetaldehyde-lyase (D-glyceraldehyde-3-phosphate-forming) (EC 4.1.2.4), encoded by ACH33_RS05355.
- Glyceraldehyde3-phosphate + Sedoheptulose7-phosphate <=> D-fructose-6-phosphate + D-Erythrose4-phosphate in the cytosol. sedoheptulose-7-phosphate:D-glyceraldehyde-3-phosphate glyceronetransferase (EC 2.2.1.2), encoded by ACH33_RS01330.
- ADP + H+ + deoxyribose-5-phosphate <=> ATP + Thyminose in the cytosol. Deoxyribokinase (EC 2.7.1.15), encoded by ACH33_RS14530.
- NADP + 6-Phospho-D-gluconate => NADPH + CO2 + D-Ribulose5-phosphate in the cytosol. 6-Phospho-D-gluconate:NADP+ 2-oxidoreductase (decarboxylating) (EC 1.1.1.351, 1.1.1.44), encoded by ACH33_RS09520.
- FAD + H+ + GLCN <=> 2-Dehydro-D-gluconate + FADH2 in the cytosol. D-Gluconate:(acceptor) 2-oxidoreductase (EC 1.1.99.3), encoded by ACH33_RS17680 or ACH33_RS17675.
- NADP + beta-D-Glucose 6-phosphate <=> NADPH + H+ + 6-phospho-D-glucono-1-5-lactone in the cytosol. beta-D-Glucose-6-phosphate:NADP+ 1-oxoreductase (EC 1.1.1.49), encoded by ACH33_RS00090.

Genes: ACH33_RS01430, ACH33_RS14530, ACH33_RS06965, ACH33_RS01330, ACH33_RS12940, ACH33_RS05355, ACH33_RS18250, ACH33_RS09520, ACH33_RS17680, ACH33_RS17675, ACH33_RS10425, ACH33_RS02110, ACH33_RS02105, ACH33_RS00090

Subsystem: Pentose phosphate pathway